1-deoxy-D-xylulose 5-phosphate biosynthesis in [Clostridium] clostridioforme 90A6

Class: Metabolic intermediate biosynthesis. Proteins placed by automatic annotation (unreviewed entries).

Sub-pathway: 1-deoxy-D-xylulose 5-phosphate from D-glyceraldehyde 3-phosphate and pyruvate
Step 1 of 1: 1-deoxy-D-xylulose-5-phosphate synthase (EC 2.2.1.7). Genes: dxs (HMPREF1083_05064, R0CN24)
  D-glyceraldehyde 3-phosphate + pyruvate + H(+) = 1-deoxy-D-xylulose 5-phosphate + CO2 [RHEA:12605]
